A KEGG organism pathway
Organism: Amycolatopsis orientalis (Prokaryotes > Bacteria > Actinomycetota > Amycolatopsis)
The steps and any description are KEGG's general ones. This genome's genes are matched to them by orthology.

Reactions
* L-Tryptophan => L-Formylkynurenine. L-Tryptophan + Oxygen <=> L-Formylkynurenine (R00678, EC 1.13.11.11). Catalysed by tryptophan 2,3-dioxygenase: SD37_32385, SD37_09870.
* 3-Hydroxy-L-kynurenine => 3-Hydroxyanthranilate. 3-Hydroxy-L-kynurenine + H2O <=> 3-Hydroxyanthranilate + L-Alanine (R02668, EC 3.7.1.3). Catalysed by kynureninase: SD37_32380, SD37_08180.
* 5-Hydroxy-L-tryptophan => Serotonin. 5-Hydroxy-L-tryptophan <=> Serotonin + CO2 (R02701, EC 4.1.1.28). Catalysed by aromatic-L-amino-acid/L-tryptophan decarboxylase: SD37_28835, SD37_09875.
* L-Tryptophan => Tryptamine. L-Tryptophan <=> Tryptamine + CO2 (R00685, EC 4.1.1.105, 4.1.1.28). Catalysed by aromatic-L-amino-acid/L-tryptophan decarboxylase: SD37_28835, SD37_09875.
* 3-Hydroxyanthranilate => Cinnavalininate. 2 3-Hydroxyanthranilate + 4 Oxygen <=> Cinnavalininate + 2 Superoxide + 2 Hydrogen peroxide + 2 H+ (R02670, EC 1.11.1.21, 1.11.1.6). Catalysed by catalase: SD37_02360, SD37_16175; catalase-peroxidase: SD37_21875, SD37_30375.
* Indole-3-acetaldehyde => Indole-3-acetate. Indole-3-acetaldehyde + NAD+ + H2O <=> Indole-3-acetate + NADH + H+ (R02678, EC 1.2.1.3). Catalysed by aldehyde dehydrogenase (NAD+): SD37_20705, SD37_36820, SD37_09460.
* (Indol-3-yl)acetamide => Indole-3-acetate. (Indol-3-yl)acetamide + H2O <=> Indole-3-acetate + Ammonia (R03096, EC 3.5.1.4). Catalysed by amidase: amiE (SD37_31780), SD37_35130, SD37_39115, SD37_05970, SD37_15905, SD37_18670.
* 3-Indoleacetonitrile => Indole-3-acetate. 3-Indoleacetonitrile + 2 H2O <=> Indole-3-acetate + Ammonia (R03093, EC 3.5.5.1). Catalysed by nitrilase: SD37_26430.
* L-Formylkynurenine => Formylanthranilate. L-Formylkynurenine + H2O <=> Formylanthranilate + L-Alanine (R03936, EC 3.7.1.3). Catalysed by kynureninase: SD37_32380, SD37_08180.
* L-Kynurenine => Anthranilate. L-Kynurenine + H2O <=> Anthranilate + L-Alanine (R00987, EC 3.7.1.3). Catalysed by kynureninase: SD37_32380, SD37_08180.
* 3-Hydroxykynurenamine => 4,8-Dihydroxyquinoline. 3-Hydroxykynurenamine + Oxygen <=> 4,8-Dihydroxyquinoline + Ammonia + Hydrogen peroxide (R04907, EC 1.4.3.4). Catalysed by monoamine oxidase: SD37_33410.
* 2-Oxoadipate => Glutaryl-CoA. 2-Oxoadipate + CoA + NAD+ <=> Glutaryl-CoA + CO2 + NADH + H+ (R01933, EC 1.2.1.-). Catalysed by dihydrolipoyl dehydrogenase: SD37_28165, SD37_32275.
* Glutaryl-CoA => Crotonoyl-CoA. Glutaryl-CoA + Electron-transferring flavoprotein <=> Crotonoyl-CoA + Reduced electron-transferring flavoprotein + CO2 (R02488, EC 1.3.8.6). Catalysed by glutaryl-CoA dehydrogenase: SD37_27635, SD37_11965.
* Crotonoyl-CoA => (S)-3-Hydroxybutanoyl-CoA. (S)-3-Hydroxybutanoyl-CoA <=> Crotonoyl-CoA + H2O (R03026, EC 4.2.1.17). Catalysed by enoyl-CoA hydratase: SD37_38475, SD37_08755; 3-hydroxyacyl-CoA dehydrogenase / enoyl-CoA hydratase / 3-hydroxybutyryl-CoA epimerase: SD37_07000, SD37_09440.
* (S)-3-Hydroxybutanoyl-CoA => Acetoacetyl-CoA. (S)-3-Hydroxybutanoyl-CoA + NAD+ <=> Acetoacetyl-CoA + NADH + H+ (R01975, EC 1.1.1.35). Catalysed by 3-hydroxyacyl-CoA dehydrogenase / enoyl-CoA hydratase / 3-hydroxybutyryl-CoA epimerase: SD37_07000, SD37_09440.
* Acetoacetyl-CoA => Acetyl-CoA. 2 Acetyl-CoA <=> CoA + Acetoacetyl-CoA (R00238, EC 2.3.1.9). Catalysed by acetyl-CoA C-acetyltransferase: SD37_32355, SD37_00735, SD37_06020, SD37_06995, SD37_08590, SD37_09445, SD37_13570, SD37_13690, SD37_13710.
* 5-Hydroxykynurenine => 5-Hydroxykynurenamine. 5-Hydroxykynurenamine + CO2 <=> 5-Hydroxykynurenine (R04909, EC 4.1.1.28). Catalysed by aromatic-L-amino-acid/L-tryptophan decarboxylase: SD37_28835, SD37_09875.
* 5-Hydroxykynurenamine => 4,6-Dihydroxyquinoline. 5-Hydroxykynurenamine + H2O + Oxygen <=> 4,6-Dihydroxyquinoline + Ammonia + Hydrogen peroxide + H2O (R04908, EC 1.4.3.4). Catalysed by monoamine oxidase: SD37_33410.
* Serotonin => 5-Hydroxyindoleacetaldehyde. Serotonin + H2O + Oxygen <=> 5-Hydroxyindoleacetaldehyde + Ammonia + Hydrogen peroxide (R02908, EC 1.4.3.4). Catalysed by monoamine oxidase: SD37_33410.
* 5-Hydroxyindoleacetaldehyde => 5-Hydroxyindoleacetate. 5-Hydroxyindoleacetaldehyde + NAD+ + H2O <=> 5-Hydroxyindoleacetate + H+ + NADH (R04903, EC 1.2.1.3). Catalysed by aldehyde dehydrogenase (NAD+): SD37_20705, SD37_36820, SD37_09460.
* Tryptamine => Indole-3-acetaldehyde. Tryptamine + H2O + Oxygen <=> Indole-3-acetaldehyde + Ammonia + Hydrogen peroxide (R02173, EC 1.4.3.4). Catalysed by monoamine oxidase: SD37_33410.

This pathway is Tryptophan metabolism - Amycolatopsis orientalis.
KEGG pathway aori00380
Class: Metabolism > Amino acid metabolism
